Lipids in Mycobacterium cosmeticum DSM 44829
Subsystem of EMBL GEMs Mycobacterium cosmeticum DSM 44829, a genome-scale metabolic model of Mycobacterium cosmeticum DSM 44829. It holds 5 reactions and 5 genes.
The model file names no subsystems; reactions are grouped by the subsystem or pathway that their identifiers have in BiGG, VMH, KEGG or MetaCyc, so a group may be only a fragment of its pathway.

1. Acetyl CoA C acyltransferase  decanoyl CoA (ACACT5r_1), EC 2.3.1.16
   Acetyl-CoA + Decanoyl CoA <=> 3-Oxododecanoyl-CoA + CoA  (cytosol)
   Genes: WP_024450190.1

2. Acetyl CoA C acyltransferase  dodecanoyl CoA (ACACT6r_1)
   Acetyl-CoA + Dodecanoyl CoA n C120CoA <=> 3-Oxotetradecanoyl-CoA + CoA  (cytosol)
   Genes: WP_024450190.1

3. Acyl CoA dehydrogenase  2 methylbutnoyl CoA (ACOAD20), EC 1.3.99.2
   O2 + 2 2-Methylbutanoyl-CoA => 2 H2O + 2 Trans-2-Methylbut-2-enoyl-CoA  (cytosol)
   Genes: WP_036396456.1 or WP_036400772.1

4. Acyl CoA dehydrogenase  decanoyl CoA (ACOAD4_1), EC 1.1.1, 1.3.99.3
   NAD+ + Decanoyl CoA <=> Trans-Dec-2-enoyl-CoA + H+ + NADH  (cytosol)
   Genes: WP_024454490.1 or WP_024454787.1

5. Acyl CoA dehydrogenase  dodecanoyl CoA (ACOAD5_1)
   NAD+ + Dodecanoyl CoA n C120CoA <=> H+ + NADH + Trans Dodec 2 enoyl CoA  (cytosol)
   Genes: WP_024454490.1 or WP_024454787.1

Genes: WP_024450190.1, WP_036396456.1, WP_036400772.1, WP_024454490.1, WP_024454787.1